One subsystem of AGORA2 Lachnospiraceae nov ERR2221097, a genome-scale metabolic model of Lachnospiraceae nov ERR2221097, version 2.01: 3 reactions and 7 genes.
Reactions are grouped by the subsystem they have in other AGORA2 strains.

1. AMP,sulfite:(FAD) oxidoreductase, EC 1.8.99.2
   AMP + FAD + 2 H+ + Sulfite <-> 5-adenylyl sulfate(2-) + FADH2  (cytoplasm)
   Genes: ERR2221097.contigs.RAST.CDS.1314 and ERR2221097.contigs.RAST.CDS.1313
   MetaNetX MNXR85785

2. Sulfate adenyltransferase, EC 2.7.7.4
   ATP + GTP + H2O + sulfate -> 5-adenylyl sulfate(2-) + GDP + phosphate + Diphosphate  (cytoplasm)
   Genes: (ERR2221097.contigs.RAST.CDS.750 or ERR2221097.contigs.RAST.CDS.1311) and (ERR2221097.contigs.RAST.CDS.1312 or ERR2221097.contigs.RAST.CDS.751)
   MetaNetX MNXR69878

3. Thioredoxin reductase (EC 1.8.1.9)
   H+ + NADPH + Oxidized thioredoxin <-> NADP+ + Reduced thioredoxin  (cytoplasm)
   Genes: ERR2221097.contigs.RAST.CDS.814
   MetaNetX MNXR84310

Subsystem: Sulfur metabolism